Riboflavin biosynthesis in Flavobacterium oncorhynchi

Class: Cofactor biosynthesis. Proteins placed by automatic annotation (unreviewed entries).

Sub-pathway: 2-hydroxy-3-oxobutyl phosphate from D-ribulose 5-phosphate
Step 1 of 1: 3,4-dihydroxy-2-butanone-4-phosphate synthase (EC 4.1.99.12). Genes: ribB (B0A75_12270, A0A226HXR3), ribB (B0A75_13625, A0A226HYT1), ribB (B0A75_08175, A0A226I205)
  D-ribulose 5-phosphate = (2S)-2-hydroxy-3-oxobutyl phosphate + formate + H(+) [RHEA:18457]

Sub-pathway: 5-amino-6-(D-ribitylamino)uracil from GTP
Step 2 of 4: diaminohydroxyphosphoribosylaminopyrimidine deaminase (EC 3.5.4.26); 5-amino-6-(5-phosphoribosylamino)uracil reductase (EC 1.1.1.193). Genes: B0A75_03315 (A0A226I6F6)
  2,5-diamino-6-hydroxy-4-(5-phosphoribosylamino)-pyrimidine + H2O + H(+) = 5-amino-6-(5-phospho-D-ribosylamino)uracil + NH4(+) [RHEA:21868]
  5-amino-6-(5-phospho-D-ribitylamino)uracil + NADP(+) = 5-amino-6-(5-phospho-D-ribosylamino)uracil + NADPH + H(+) [RHEA:17845]

Sub-pathway: riboflavin from 2-hydroxy-3-oxobutyl phosphate and 5-amino-6-(D-ribitylamino)uracil
Step 1 of 2: 6,7-dimethyl-8-ribityllumazine synthase (EC 2.5.1.78). Genes: ribH (B0A75_19165, A0A226HPD2)
  (2S)-2-hydroxy-3-oxobutyl phosphate + 5-amino-6-(D-ribitylamino)uracil = 6,7-dimethyl-8-(1-D-ribityl)lumazine + phosphate + 2 H2O + H(+) [RHEA:26152]
